Molybdopterin biosynthesis in Azospirillum lipoferum

Class: Cofactor biosynthesis. Proteins placed by automatic annotation (unreviewed entries).

Member: molybdopterin synthase (EC 2.8.1.12). Genes: moaE (FZ942_06830, A0A5A9GYJ3)
  2 [molybdopterin-synthase sulfur-carrier protein]-C-terminal-Gly-aminoethanethioate + cyclic pyranopterin phosphate + H2O = molybdopterin + 2 [molybdopterin-synthase sulfur-carrier protein]-C-terminal Gly-Gly + 2 H(+) [RHEA:26333]
Member: molybdopterin adenylyltransferase (EC 2.7.7.75). Genes: FZ942_20525 (A0A5A9GL24)
  molybdopterin + ATP + H(+) = adenylyl-molybdopterin + diphosphate [RHEA:31331]
Member: molybdopterin molybdotransferase (EC 2.10.1.1). Genes: FZ942_02770 (A0A5A9GU85), FZ942_09380 (A0A5A9GUN0), FZ942_06520 (A0A5A9GW87), FZ942_06820 (A0A5A9GX01), FZ942_02775 (A0A5A9GX55)
  adenylyl-molybdopterin + molybdate = Mo-molybdopterin + AMP + H(+) [RHEA:35047]
Member: GTP 3',8-cyclase (EC 4.1.99.22). Genes: moaA (FZ942_07915, A0A5A9GRL4)
  GTP + AH2 + S-adenosyl-L-methionine = (8S)-3',8-cyclo-7,8-dihydroguanosine 5'-triphosphate + 5'-deoxyadenosine + L-methionine + A + H(+) [RHEA:49576]
Member: cyclic pyranopterin monophosphate synthase (EC 4.6.1.17). Genes: moaC (FZ942_06525, A0A5A9GWD0)
  (8S)-3',8-cyclo-7,8-dihydroguanosine 5'-triphosphate = cyclic pyranopterin phosphate + diphosphate [RHEA:49580]
Other members. Genes: moaB (FZ942_15265, A0A5A9GMW7), moaD (FZ942_06825, A0A5A9GYY0)
